Tolypocladium inflatum NRRL 8044 (Tolinf1)
==========================================

Carbohydrate-active enzymes of this genome, by CAZy family (JGI protein ids).
Taxonomy ID: 29910
Lineage: cellular organisms; Eukaryota; Opisthokonta; Fungi; Dikarya; Ascomycota; saccharomyceta; Pezizomycotina; leotiomyceta; sordariomyceta; Sordariomycetes; Hypocreomycetidae; Hypocreales; Ophiocordycipitaceae; Tolypocladium
PMID: 23818858
Glycoside Hydrolases (GH) in 163 proteins; GlycosylTransferases (GT) in 94 proteins; Polysaccharide Lyases (PL) in 2 proteins; Carbohydrate Esterases (CE) in 7 proteins; Auxiliary Activitys (AA) in 32 proteins; Carbohydrate-Binding Modules (CBM) in 31 proteins

GH1 (3): 199114; 197316; 192145
GH2 (6): 193311; 194248; 197244; 198183; 197245; 198642
GH3 (6): 191236; 198564; 193609; 198917; 191237; 195001
GH5 (6): 191431; 192211; 195638; 198907; 196647; 194744
GH12 (1): 198191
GH13 (3): 190913; 195500; 192166
GH13+GH133 (1): 197453
GH15 (1): 196398
GH15+CBM20 (1): 192699
GH16 (19): 192193; 191750; 193680; 197745; 195621; 191490; 198204; 198661; 197833; 191478; 197164; 196958; 197746; 195120; 196977; 195359; 193149; 199323; 192771
GH17 (5): 196264; 198011; 199543; 190593; 199277
GH18 (12): 192774; 194900; 190824; 195490; 190791; 194494; 196404; 195923; 199258; 193227; 191687; 191457
GH18+CBM1 (1): 193366
GH20 (3): 197184; 190975; 190866
GH23 (1): 198509
GH25 (1): 193550
GH27 (3): 192005; 194694; 192371
GH27+CBM13 (1): 193308
GH28 (1): 191864
GH30 (1): 191986
GH31 (4): 195399; 199788; 193620; 191690
GH32 (3): 193231; 190912; 196118
GH35 (1): 193685
GH36 (1): 194401
GH37 (2): 191291; 195845
GH38 (1): 196918
GH45 (1): 191418
GH47 (7): 196560; 194313; 191208; 194742; 195797; 198711; 192268
GH55 (5): 198043; 191926; 199880; 194434; 197678
GH63 (1): 195283
GH64 (2): 191983; 193500
GH71+CBM24+CBM24 (1): 193573
GH72 (3): 192941; 198290; 193692
GH72+CBM43 (2): 191893; 194914
GH75 (1): 191477
GH76 (6): 197829; 190481; 191485; 192781; 199881; 193560
GH78 (1): 198184
GH79 (3): 191623; 193845; 191166
GH81 (1): 198885
GH88 (1): 196034
GH89 (1): 199371
GH92 (4): 190562; 198182; 198659; 190563
GH93 (1): 190963
GH105 (1): 199930
GH114 (2): 194210; 196065
GH115 (1): 198890
GH125 (5): 192459; 198938; 199830; 196098; 191628
GH128 (2): 191195; 192666
GH132 (3): 190769; 196150; 190346
GH135 (3): 193592; 194211; 195532
GH152 (1): 193671
GH154 (2): 195270; 196033
GH162 (1): 199115
GH184 (2): 191930; 191572
GHnc (4): 192088; 192951; 192649; 199209
GT1 (11): 194522; 192378; 194674; 194695; 195735; 199147; 193029; 194475; 197437; 197744; 198863
GT2 (12): 192856; 197903; 198192; 197652; 190667; 192981; 190655; 196115; 190654; 196241; 199377; 194333
GT3 (1): 195176
GT4 (3): 192607; 194213; 198210
GT8 (2): 192861; 190741
GT15 (4): 197360; 198636; 195042; 199177
GT17 (1): 195953
GT20 (3): 191713; 197554; 198109
GT21 (1): 195459
GT22 (4): 195763; 197960; 197013; 196280
GT24 (1): 199272
GT31 (3): 193275; 197794; 192331
GT32 (8): 195540; 198600; 191563; 197819; 197721; 195252; 197722; 199940
GT33 (1): 190506
GT34 (2): 191112; 196975
GT35 (1): 190515
GT39 (3): 192517; 196565; 191994
GT41 (1): 190712
GT48 (1): 199279
GT50 (1): 194170
GT57 (2): 199578; 195826
GT58 (1): 197370
GT59 (1): 197352
GT62 (3): 192954; 196942; 194591
GT64 (3): 193394; 197477; 195253
GT66 (1): 196738
GT69 (2): 196566; 193341
GT76 (1): 198717
GT90 (6): 191777; 197134; 191356; 194540; 191319; 197625
GTnc (10): 195121; 198254; 194681; 199298; 192846; 198165; 190891; 195251; 193274; 191491
PL7 (1): 191578
PL8 (1): 199327
CE4 (1): 196717
CE5 (2): 199430; 195142
CE9 (1): 198918
CE16 (1): 194781
AA1 (9): 192008; 191954; 198148; 199654; 191595; 196788; 198373; 193473; 197713
AA2 (1): 196259
AA3 (14): 198396; 193392; 194107; 197998; 197711; 193828; 198068; 198780; 197839; 192183; 199857; 193396; 193377; 192280
AA5 (1): 196840
AA11 (2): 193876; 195250
AA11+CBM1+CBM1 (1): 197478
AA12 (1): 190390
AA14 (1): 193942
AA16 (1): 197101
CBM18+GH16 (1): 199185
CBM18+GH18 (1): 195255
CBM21 (1): 197597
CBM32+AA5 (1): 190852
CBM35 (1): 198175
CBM48 (1): 191365
CBM48+GH13 (1): 191008
CBM50 (1): 198094
CBM50+CBM18+GH18 (1): 198095
CBM50+CBM50+CBM18+GH18 (1): 193577
CBM50+CBM50+CBM50 (1): 195257
CBM50+CBM50+CBM50+CBM18+GH18 (1): 195560
CBM50+CBM50+CBM66+CBM66 (2): 195559; 191927
CBM66 (1): 198146
CBM66+CBM66 (1): 196031
CBM87+CE18 (2): 199673; 194209
CBMnc (1): 195028